Strigolactone signaling

Organism: Glycine soja
Source: Plant Reactome R-GSO-5654828; GO: response to strigolactone (GO:1902347)

Inferred computationally, by protein orthology, from the curated rice pathway; names of forms and residue numbers follow that pathway's proteins.

Parent pathway: Hormone signaling, transport, and metabolism; Shoot gravitropism: development, growth, and architecture of shoot in response to gravity
Sub-pathways:
- Strigolactone biosynthesis

Steps (the source gives no order; links and order are inferred where one step's product is used by another):

1. DWARF3 (D3) [nucleoplasm]->D53/D3 complex [nucleoplasm]
Inputs: Homologues of DWARF3 (D3) + Homologues of DWARF53 (D53)
Outputs: D53/D3 complex
Takes place in: nucleoplasm
Where:
  Homologues of DWARF3 (D3) = any of LOC114417101, LOC114380033
  Homologues of DWARF53 (D53) = any of LOC114395075, LOC114396674, LOC114380881, LOC114377360, LOC114383545, LOC114396596
  D53/D3 complex = complex of Homologues of DWARF3 (D3), Homologues of DWARF53 (D53)
Follows, from another pathway: Expression of DWARF3 (in Strigolactone-mediated axillary bud dormancy and suppression of tillering)
Followed by: step 2

2. Formation of D53 repressor complex
Inputs: D53/D3 complex + TPL/TPR
Outputs: D3/D53/TPR:TPL complex
Takes place in: nucleoplasm
Where:
  TPL/TPR = any of Homologues of TPL/TPR1 (Os01g0254100), Homologues of TPR3 (LOC_Os03g14980)
  Homologues of TPL/TPR1 (Os01g0254100) = any of LOC114400580, LOC114407563, LOC114401293, LOC114369705
  Homologues of TPR3 (LOC_Os03g14980) = any of LOC114422470, LOC114418084, LOC114375312, LOC114414958, LOC114408941, LOC114388165
  D3/D53/TPR:TPL complex = complex of TPL/TPR, D53/D3 complex

3. Strigolactone (SL) binds to its receptor D14
Inputs: Homologues of DWARF14 (D14) + strigolactone
Outputs: Strigolactone D14 complex
Takes place in: nucleoplasm
Where:
  Homologues of DWARF14 (D14) = any of LOC114393902, LOC114385320
  Strigolactone D14 complex = complex of strigolactone, Homologues of DWARF14 (D14)

4. proteosome mediated degradation of D53
Inputs: D53/Ubiquitination complex
Outputs: proteosome mediated degraded D53
Takes place in: nucleoplasm
Where:
  D53/Ubiquitination complex = complex of Homologues of DWARF3 (D3), Homologues of DWARF53 (D53), Ubiquitination complex, Ghost homologue of E2

5. Transcription of IPA1
Outputs: Homologues of IPA1 (SPL14)
Takes place in: nucleoplasm
Negative regulators: Homologues of DWARF53 (D53)
Where:
  Homologues of IPA1 (SPL14) = any of LOC114398044, LOC114406765

Members (sub-pathways included) (32): LOC114369705, LOC114375229, LOC114375312, LOC114377360, LOC114380033, LOC114380881, LOC114383536, LOC114383545, LOC114385320, LOC114388165, LOC114389669, LOC114393902, LOC114394087, LOC114395075, LOC114396596, LOC114396674, LOC114398044, LOC114400580, LOC114401293, LOC114406765, LOC114406888, LOC114407563, LOC114408829, LOC114408941, LOC114409123, LOC114412921, LOC114414824, LOC114414958, LOC114415154, LOC114417101, LOC114418084, LOC114422470